Organism: Glycine soja
Source: PlantRegMap
Method: promoter scan with the factor's binding motif, no further support

Genes with the motif in their promoter (315):
glysoja_042040, glysoja_023477, glysoja_025090, glysoja_002485, glysoja_015448, glysoja_026069, glysoja_008057, glysoja_006423, glysoja_035732, glysoja_005794, glysoja_048222, glysoja_034980, glysoja_028310, glysoja_001426, glysoja_048227, glysoja_012860, glysoja_001046, glysoja_000534, glysoja_022826, glysoja_023444, glysoja_020501, glysoja_015108, glysoja_024895, glysoja_014087, glysoja_024306,
glysoja_031320, glysoja_008451, glysoja_010292, glysoja_000494, glysoja_022602, glysoja_029019, glysoja_022083, glysoja_046789, glysoja_044444, glysoja_040141, glysoja_049961, glysoja_003894, glysoja_028001, glysoja_004457, glysoja_032218, glysoja_049064, glysoja_019675, glysoja_041539, glysoja_007784, glysoja_048233, glysoja_002268, glysoja_015628, glysoja_004292, glysoja_043242, glysoja_043290,
glysoja_001580, glysoja_019575, glysoja_025809, glysoja_018106, glysoja_025617, glysoja_034312, glysoja_004035, glysoja_023398, glysoja_041061, glysoja_005623, glysoja_044183, glysoja_020676, glysoja_010969, glysoja_003198, glysoja_021324, glysoja_006100, glysoja_044004, glysoja_027968, glysoja_039831, glysoja_049199, glysoja_016804, glysoja_012458, glysoja_027119, glysoja_036754, glysoja_043129,
glysoja_023698, glysoja_014788, glysoja_034302, glysoja_038242, glysoja_010610, glysoja_004667, glysoja_033438, glysoja_028331, glysoja_019735, glysoja_009025, glysoja_013766, glysoja_050343, glysoja_015844, glysoja_037517, glysoja_036182, glysoja_036868, glysoja_040816, glysoja_013087, glysoja_002151, glysoja_047329, glysoja_023282, glysoja_038186, glysoja_028259, glysoja_001283, glysoja_042801,
glysoja_037559, glysoja_035656, glysoja_019587, glysoja_045709, glysoja_022665, glysoja_047535, glysoja_025834, glysoja_016009, glysoja_048259, glysoja_045076, glysoja_041824, glysoja_048087, glysoja_003309, glysoja_023799, glysoja_019489, glysoja_033427, glysoja_011482, glysoja_046455, glysoja_009740, glysoja_019416, glysoja_038761, glysoja_037173, glysoja_016332, glysoja_029168, glysoja_039359,
glysoja_026717, glysoja_008222, glysoja_008415, glysoja_007995, glysoja_006698, glysoja_005414, glysoja_017914, glysoja_024880, glysoja_032257, glysoja_017184, glysoja_034611, glysoja_005466, glysoja_021189, glysoja_041831, glysoja_046363, glysoja_022275, glysoja_016484, glysoja_024762, glysoja_031864, glysoja_037182, glysoja_023520, glysoja_030909, glysoja_048234, glysoja_027091, glysoja_001983,
glysoja_004196, glysoja_038132, glysoja_029869, glysoja_027089, glysoja_008365, glysoja_033068, glysoja_047548, glysoja_013265, glysoja_022179, glysoja_011691, glysoja_011037, glysoja_001943, glysoja_043438, glysoja_011922, glysoja_018435, glysoja_005776, glysoja_034882, glysoja_049464, glysoja_046484, glysoja_017972, glysoja_048855, glysoja_031105, glysoja_035652, glysoja_046105, glysoja_013362,
glysoja_000286, glysoja_019569, glysoja_045144, glysoja_049292, glysoja_024779, glysoja_007237, glysoja_044053, glysoja_003066, glysoja_027818, glysoja_042490, glysoja_003801, glysoja_035895, glysoja_020867, glysoja_034553, glysoja_027079, glysoja_002133, glysoja_005575, glysoja_046328, glysoja_000221, glysoja_020689, glysoja_038587, glysoja_049423, glysoja_027040, glysoja_045149, glysoja_037782,
glysoja_034606, glysoja_026263, glysoja_024553, glysoja_029730, glysoja_022346, glysoja_014828, glysoja_011473, glysoja_021373, glysoja_007467, glysoja_018857, glysoja_017228, glysoja_036695, glysoja_037327, glysoja_010895, glysoja_011372, glysoja_014418, glysoja_016772, glysoja_036536, glysoja_013112, glysoja_027274, glysoja_041479, glysoja_004583, glysoja_047888, glysoja_002316, glysoja_001874,
glysoja_023729, glysoja_036777, glysoja_001133, glysoja_019942, glysoja_000068, glysoja_038404, glysoja_003989, glysoja_002004, glysoja_006538, glysoja_037728, glysoja_022688, glysoja_028235, glysoja_037632, glysoja_026513, glysoja_048718, glysoja_001774, glysoja_039615, glysoja_029241, glysoja_033297, glysoja_042463, glysoja_045652, glysoja_046956, glysoja_003044, glysoja_002196, glysoja_026806,
glysoja_050025, glysoja_030236, glysoja_003410, glysoja_025579, glysoja_046464, glysoja_014629, glysoja_040543, glysoja_011941, glysoja_008822, glysoja_050028, glysoja_032427, glysoja_030968, glysoja_037709, glysoja_049353, glysoja_017860, glysoja_038424, glysoja_028353, glysoja_020488, glysoja_016010, glysoja_042215, glysoja_027140, glysoja_039068, glysoja_030242, glysoja_033078, glysoja_017403,
glysoja_036015, glysoja_017373, glysoja_035406, glysoja_015693, glysoja_040667, glysoja_023116, glysoja_004408, glysoja_002016, glysoja_048517, glysoja_032913, glysoja_021494, glysoja_039014, glysoja_041910, glysoja_050024, glysoja_021500, glysoja_024279, glysoja_022745, glysoja_010088, glysoja_008174, glysoja_016181, glysoja_019502, glysoja_003189, glysoja_025935, glysoja_005151, glysoja_044815,
glysoja_019032, glysoja_010621, glysoja_003854, glysoja_024436, glysoja_001651, glysoja_009635, glysoja_006587, glysoja_036956, glysoja_002583, glysoja_024332, glysoja_013826, glysoja_049591, glysoja_024686, glysoja_033602, glysoja_027946

Regulon: glysoja_044068 targets
